# RNA processing > ribonuclease activities > RNA-dependent RNase P complex > component RPP38/POP3

Organism: Salvia bowleyana
Source: MapMan bin assignment (PLAZA 5.0)

Genes assigned to this bin (1):
- SalBow5G4120

Identifier: 16.6.3.3
Parent bin: RNA processing > ribonuclease activities > RNA-dependent RNase P complex
